Myo-inositol degradation into D-glucuronate in Cnemophilus loriae

Class: Polyol metabolism. Proteins placed by automatic annotation (unreviewed entries).

Sub-pathway: D-glucuronate from myo-inositol
Step 1 of 1: inositol oxygenase (EC 1.13.99.1). Genes: Miox (CNELOR_R05895, A0A7K8AE03)
  myo-inositol + O2 = D-glucuronate + H2O + H(+) [RHEA:23696]
